Lipopolysaccharide biosynthesis in Aquipluma nitroreducens

Class: Bacterial outer membrane biogenesis. Proteins placed by automatic annotation (unreviewed entries).

Member: 3-deoxy-8-phosphooctulonate synthase (EC 2.5.1.55). Genes: AQPE_0542 (A0A5K7S4X4)
  D-arabinose 5-phosphate + phosphoenolpyruvate + H2O = 3-deoxy-alpha-D-manno-2-octulosonate-8-phosphate + phosphate [RHEA:14053]
